Organism: Cytobacillus depressus. Proteins placed by automatic annotation (unreviewed entries).

Sub-pathway: D-fructose 6-phosphate from N-acetylneuraminate
Step 5 of 5: glucosamine-6-phosphate deaminase (EC 3.5.99.6). Genes: nagB (F7731_23395, A0A6L3UZY2)
  alpha-D-glucosamine 6-phosphate + H2O = beta-D-fructose 6-phosphate + NH4(+) [RHEA:12172]

Pathway: N-acetylneuraminate degradation (amino-sugar metabolism) in Cytobacillus depressus.
